Pathway: Aminoacyl-tRNA biosynthesis - Arachidicoccus soli
KEGG pathway ark00970
Organism: Arachidicoccus soli (Prokaryotes > Bacteria > Bacteroidota > Arachidicoccus)
Projected from a reference pathway through KEGG orthologs, so not all of it need apply to this organism.
Class: Genetic Information Processing > Translation

Reactions:
- L-Tyrosine => L-Tyrosyl-tRNA(Tyr). ATP + L-Tyrosine + tRNA(Tyr) <=> AMP + Diphosphate + L-Tyrosyl-tRNA(Tyr) (R02918, EC 6.1.1.1). Catalysed by tyrosyl-tRNA synthetase: D6B99_02370.
- L-Alanine => L-Alanyl-tRNA. ATP + L-Alanine + tRNA(Ala) <=> AMP + Diphosphate + L-Alanyl-tRNA (R03038, EC 6.1.1.7). Catalysed by alanyl-tRNA synthetase: D6B99_16870.
- L-Arginine => L-Arginyl-tRNA(Arg). ATP + L-Arginine + tRNA(Arg) <=> AMP + Diphosphate + L-Arginyl-tRNA(Arg) (R03646, EC 6.1.1.19). Catalysed by arginyl-tRNA synthetase: D6B99_11325.
- L-Asparagine => L-Asparaginyl-tRNA(Asn). ATP + L-Asparagine + tRNA(Asn) <=> AMP + Diphosphate + L-Asparaginyl-tRNA(Asn) (R03648, EC 6.1.1.22). Catalysed by asparaginyl-tRNA synthetase: D6B99_15865.
- L-Asparaginyl-tRNA(Asn) => L-Aspartyl-tRNA(Asn). L-Asparaginyl-tRNA(Asn) + L-Glutamate + Orthophosphate + ADP <=> L-Aspartyl-tRNA(Asn) + L-Glutamine + ATP + H2O (R04212, EC 6.3.5.6). Catalysed by aspartyl-tRNA(Asn)/glutamyl-tRNA(Gln) amidotransferase subunit A: gatA (D6B99_14630); aspartyl-tRNA(Asn)/glutamyl-tRNA(Gln) amidotransferase subunit B: gatB (D6B99_15085); aspartyl-tRNA(Asn)/glutamyl-tRNA(Gln) amidotransferase subunit C: gatC (D6B99_15460).
- L-Cysteine => L-Cysteinyl-tRNA(Cys). ATP + L-Cysteine + tRNA(Cys) <=> AMP + Diphosphate + L-Cysteinyl-tRNA(Cys) (R03650, EC 6.1.1.16). Catalysed by cysteinyl-tRNA synthetase: D6B99_00120.
- L-Glutamine => Glutaminyl-tRNA. ATP + L-Glutamine + tRNA(Gln) <=> AMP + Diphosphate + Glutaminyl-tRNA (R03652, EC 6.1.1.18). Catalysed by glutaminyl-tRNA synthetase: D6B99_10395.
- Glutaminyl-tRNA => L-Glutamyl-tRNA(Gln). Glutaminyl-tRNA + L-Glutamate + Orthophosphate + ADP <=> L-Glutamyl-tRNA(Gln) + L-Glutamine + ATP + H2O (R03905, EC 6.3.5.7). Catalysed by aspartyl-tRNA(Asn)/glutamyl-tRNA(Gln) amidotransferase subunit A: gatA; aspartyl-tRNA(Asn)/glutamyl-tRNA(Gln) amidotransferase subunit B: gatB; aspartyl-tRNA(Asn)/glutamyl-tRNA(Gln) amidotransferase subunit C: gatC.
- Glycine => Glycyl-tRNA(Gly). ATP + Glycine + tRNA(Gly) <=> AMP + Diphosphate + Glycyl-tRNA(Gly) (R03654, EC 6.1.1.14). Catalysed by glycyl-tRNA synthetase: D6B99_13725.
- L-Histidine => L-Histidyl-tRNA(His). ATP + L-Histidine + tRNA(His) <=> AMP + Diphosphate + L-Histidyl-tRNA(His) (R03655, EC 6.1.1.21). Catalysed by histidyl-tRNA synthetase: D6B99_04560.
- L-Isoleucine => L-Isoleucyl-tRNA(Ile). ATP + L-Isoleucine + tRNA(Ile) <=> AMP + Diphosphate + L-Isoleucyl-tRNA(Ile) (R03656, EC 6.1.1.5). Catalysed by isoleucyl-tRNA synthetase: D6B99_14520.
- L-Leucine => L-Leucyl-tRNA. ATP + L-Leucine + tRNA(Leu) <=> AMP + Diphosphate + L-Leucyl-tRNA (R03657, EC 6.1.1.4). Catalysed by leucyl-tRNA synthetase: D6B99_13530.
- L-Lysine => L-Lysyl-tRNA. ATP + L-Lysine + tRNA(Lys) <=> AMP + Diphosphate + L-Lysyl-tRNA (R03658, EC 6.1.1.6). Catalysed by lysyl-tRNA synthetase, class II: lysS (D6B99_03355).
- L-Methionine => L-Methionyl-tRNA. ATP + L-Methionine + tRNA(Met) <=> AMP + Diphosphate + L-Methionyl-tRNA (R03659, EC 6.1.1.10). Catalysed by methionyl-tRNA synthetase: D6B99_13700.
- L-Methionyl-tRNA + 10-Formyltetrahydrofolate <=> Tetrahydrofolate + N-Formylmethionyl-tRNA (R03940, EC 2.1.2.9). Catalysed by methionyl-tRNA formyltransferase: D6B99_04610.
- L-Phenylalanine => L-Phenylalanyl-tRNA(Phe). ATP + L-Phenylalanine + tRNA(Phe) <=> AMP + Diphosphate + L-Phenylalanyl-tRNA(Phe) (R03660, EC 6.1.1.20). Catalysed by phenylalanyl-tRNA synthetase alpha chain: D6B99_00450; phenylalanyl-tRNA synthetase beta chain: D6B99_17055.
- L-Proline => L-Prolyl-tRNA(Pro). ATP + L-Proline + tRNA(Pro) <=> AMP + Diphosphate + L-Prolyl-tRNA(Pro) (R03661, EC 6.1.1.15). Catalysed by prolyl-tRNA synthetase: D6B99_07805.
- L-Serine => L-Seryl-tRNA(Ser). ATP + L-Serine + tRNA(Ser) <=> AMP + Diphosphate + L-Seryl-tRNA(Ser) (R03662, EC 6.1.1.11). Catalysed by seryl-tRNA synthetase: D6B99_00410.
- L-Threonine => L-Threonyl-tRNA(Thr). ATP + L-Threonine + tRNA(Thr) <=> AMP + Diphosphate + L-Threonyl-tRNA(Thr) (R03663, EC 6.1.1.3). Catalysed by threonyl-tRNA synthetase: thrS (D6B99_05225).
- L-Tryptophan => L-Tryptophanyl-tRNA(Trp). ATP + L-Tryptophan + tRNA(Trp) <=> AMP + Diphosphate + L-Tryptophanyl-tRNA(Trp) (R03664, EC 6.1.1.2). Catalysed by tryptophanyl-tRNA synthetase: trpS (D6B99_05020).
- L-Valine => L-Valyl-tRNA(Val). ATP + L-Valine + tRNA(Val) <=> AMP + Diphosphate + L-Valyl-tRNA(Val) (R03665, EC 6.1.1.9). Catalysed by valyl-tRNA synthetase: D6B99_06095.
- L-Aspartate => L-Aspartyl-tRNA(Asp). tRNA(Asp) + L-Aspartate + ATP <=> L-Aspartyl-tRNA(Asp) + Diphosphate + AMP (R05577, EC 6.1.1.12). Catalysed by aspartyl-tRNA synthetase: aspS (D6B99_05535).
- L-Glutamate => L-Glutamyl-tRNA(Glu). tRNA(Glu) + L-Glutamate + ATP <=> L-Glutamyl-tRNA(Glu) + Diphosphate + AMP (R05578, EC 6.1.1.17). Catalysed by glutamyl-tRNA synthetase: D6B99_00965.
- L-Serine => L-Seryl-tRNA(Sec). ATP + L-Serine + tRNA(Sec) <=> AMP + Diphosphate + L-Seryl-tRNA(Sec) (R08218, EC 6.1.1.11). Catalysed by seryl-tRNA synthetase: D6B99_00410.

Other genes on the map:
- D6B99_01205: tRNA-Ala [K14218]
- D6B99_11335: tRNA-Ala [K14218]
- D6B99_13565: tRNA-Ala [K14218]
- D6B99_14005: tRNA-Arg [K14219]
- D6B99_02535: tRNA-Arg [K14219]
- D6B99_04720: tRNA-Arg [K14219]
- D6B99_13985: tRNA-Arg [K14219]
- D6B99_05115: tRNA-Asn [K14220]
- D6B99_05110: tRNA-Asp [K14221]
- D6B99_04425: tRNA-Cys [K14222]
- D6B99_03170: tRNA-Gln [K14223]
- D6B99_15750: tRNA-Gln [K14223]
- D6B99_16960: tRNA-Glu [K14224]
- D6B99_02440: tRNA-Gly [K14225]
- D6B99_03465: tRNA-Gly [K14225]
- D6B99_06245: tRNA-Gly [K14225]
- D6B99_10860: tRNA-His [K14226]
- D6B99_01200: tRNA-Ile [K14227]
- D6B99_13570: tRNA-Ile [K14227]
- D6B99_15365: tRNA-Leu [K14228]
- D6B99_02435: tRNA-Leu [K14228]
- D6B99_05250: tRNA-Leu [K14228]
- D6B99_15470: tRNA-Leu [K14228]
- D6B99_16930: tRNA-Leu [K14228]
- D6B99_09465: tRNA-Lys [K14229]
- D6B99_01270: tRNA-Lys [K14229]
- D6B99_04900: tRNA-Met [K14230]
- D6B99_02725: tRNA-Met [K14230]
- D6B99_16540: tRNA-Met [K14230]
- D6B99_01870: tRNA-Phe [K14231]
- D6B99_16640: tRNA-Pro [K14232]
- D6B99_14710: tRNA-Pro [K14232]
- D6B99_00325: tRNA-Ser [K14233]
- D6B99_01440: tRNA-Ser [K14233]
- D6B99_04965: tRNA-Ser [K14233]
- D6B99_07595: tRNA-Ser [K14233]
- D6B99_03475: tRNA-Thr [K14234]
- D6B99_03460: tRNA-Thr [K14234]
- D6B99_04655: tRNA-Thr [K14234]
- D6B99_03450: tRNA-Trp [K14235]
- D6B99_03470: tRNA-Tyr [K14236]
- D6B99_06455: tRNA-Val [K14237]
